Organism: Linum usitatissimum
Source: PlantRegMap

Targets with a motif in a conserved element (199):
Lus10036410.g, Lus10017893.g, Lus10006702.g, Lus10026887.g, Lus10005664.g, Lus10009801.g, Lus10035847.g, Lus10025656.g, Lus10015552.g, Lus10021812.g, Lus10009779.g, Lus10017857.g, Lus10042652.g, Lus10001261.g, Lus10019140.g, Lus10007999.g, Lus10029114.g, Lus10030091.g, Lus10039164.g, Lus10011104.g, Lus10019687.g, Lus10022757.g, Lus10011556.g, Lus10011728.g, Lus10023575.g,
Lus10021530.g, Lus10014461.g, Lus10020654.g, Lus10029644.g, Lus10008151.g, Lus10036411.g, Lus10022557.g, Lus10001000.g, Lus10029780.g, Lus10012122.g, Lus10018373.g, Lus10001591.g, Lus10005116.g, Lus10018106.g, Lus10007296.g, Lus10031683.g, Lus10014592.g, Lus10040082.g, Lus10020051.g, Lus10039511.g, Lus10039066.g, Lus10043058.g, Lus10034677.g, Lus10040349.g, Lus10030090.g,
Lus10021302.g, Lus10015826.g, Lus10005499.g, Lus10032692.g, Lus10024246.g, Lus10028203.g, Lus10012421.g, Lus10023085.g, Lus10042061.g, Lus10021358.g, Lus10003284.g, Lus10032190.g, Lus10034218.g, Lus10014947.g, Lus10024989.g, Lus10005171.g, Lus10012571.g, Lus10034708.g, Lus10022222.g, Lus10042947.g, Lus10016299.g, Lus10023679.g, Lus10028829.g, Lus10021052.g, Lus10038117.g,
Lus10014690.g, Lus10011953.g, Lus10020388.g, Lus10007303.g, Lus10005424.g, Lus10033446.g, Lus10029632.g, Lus10031946.g, Lus10024384.g, Lus10016663.g, Lus10007799.g, Lus10017694.g, Lus10001186.g, Lus10015502.g, Lus10012546.g, Lus10011821.g, Lus10018887.g, Lus10025199.g, Lus10032545.g, Lus10038666.g, Lus10036720.g, Lus10005339.g, Lus10016091.g, Lus10036813.g, Lus10002188.g,
Lus10034940.g, Lus10023864.g, Lus10025731.g, Lus10029360.g, Lus10027388.g, Lus10030968.g, Lus10012758.g, Lus10034578.g, Lus10014460.g, Lus10026165.g, Lus10036692.g, Lus10018847.g, Lus10005719.g, Lus10034296.g, Lus10038990.g, Lus10018930.g, Lus10009013.g, Lus10022302.g, Lus10026792.g, Lus10028348.g, Lus10015891.g, Lus10016505.g, Lus10029143.g, Lus10033129.g, Lus10027122.g,
Lus10007291.g, Lus10033226.g, Lus10023717.g, Lus10042879.g, Lus10017729.g, Lus10018973.g, Lus10003804.g, Lus10007247.g, Lus10038106.g, Lus10005677.g, Lus10029152.g, Lus10039515.g, Lus10029245.g, Lus10038842.g, Lus10037874.g, Lus10043059.g, Lus10034267.g, Lus10040067.g, Lus10013022.g, Lus10006374.g, Lus10037876.g, Lus10028834.g, Lus10018381.g, Lus10038083.g, Lus10040912.g,
Lus10037657.g, Lus10026983.g, Lus10011154.g, Lus10031743.g, Lus10015658.g, Lus10011153.g, Lus10022821.g, Lus10039070.g, Lus10039097.g, Lus10007424.g, Lus10039846.g, Lus10015294.g, Lus10012286.g, Lus10001731.g, Lus10009387.g, Lus10002194.g, Lus10029437.g, Lus10017020.g, Lus10036534.g, Lus10006894.g, Lus10016176.g, Lus10001700.g, Lus10034090.g, Lus10032447.g, Lus10030368.g,
Lus10013365.g, Lus10032942.g, Lus10020355.g, Lus10019616.g, Lus10035068.g, Lus10028890.g, Lus10000319.g, Lus10038561.g, Lus10006061.g, Lus10043449.g, Lus10028252.g, Lus10036426.g, Lus10036973.g, Lus10025234.g, Lus10020354.g, Lus10042488.g, Lus10031879.g, Lus10030106.g, Lus10039338.g, Lus10013149.g, Lus10024069.g, Lus10035915.g, Lus10007681.g, Lus10016242.g

Regulon: Lus10034652.g targets
